# Protein biosynthesis > organelle machinery > mitochondrial ribosome > large ribosomal subunit proteome > component mtRPL30

Organism: Avicennia marina
Source: MapMan bin assignment (PLAZA 5.0)

Genes assigned to this bin (2):
- MSTRG.12990
- MSTRG.14457

Identifier: 17.7.1.1.27
Parent bin: Protein biosynthesis > organelle machinery > mitochondrial ribosome > large ribosomal subunit proteome
